Glycerol degradation via glycerol kinase pathway in Xanthomonas graminis pv. arrhenatheri LMG 727

Class: Polyol metabolism. Proteins placed by automatic annotation (unreviewed entries).

Sub-pathway: sn-glycerol 3-phosphate from glycerol
Step 1 of 1: glycerol kinase (EC 2.7.1.30). Genes: glpK (XTALMG727_1249, A0A0K2ZLY4)
  glycerol + ATP = sn-glycerol 3-phosphate + ADP + H(+) [RHEA:21644]
